Campylobacter lari subsp. concheus RM19224

Carbohydrate-active enzymes of this genome, by CAZy family (locus or protein name [GenBank protein]).
Taxonomy ID: 488545
Lineage: cellular organisms; Bacteria; Pseudomonadati; Campylobacterota; Epsilonproteobacteria; Campylobacterales; Campylobacteraceae; Campylobacter; Campylobacter lari
Glycoside Hydrolases (GH) in 4 proteins; GlycosylTransferases (GT) in 28 proteins; Carbohydrate Esterases (CE) in 1 proteins; Carbohydrate-Binding Modules (CBM) in 2 proteins

GH23 (1): CLC19224_00786 (SlT) [XMD56059.1]
GH23+CBM50 (1): CLC19224_00718 (MltD) [XMD55991.1]
GH73 (1): CLC19224_00055 [XMD55369.1]
GHnc (1): CLC19224_00012 [XMD55329.1]
GT2 (7): CLC19224_01272 [XMD56532.1]; CLC19224_00302 [XMD55609.1]; CLC19224_01273 [XMD56533.1]; CLC19224_00300 [XMD55607.1]; CLC19224_01267 (WaaV) [XMD56528.1]; CLC19224_00301 [XMD55608.1]; CLC19224_01271 [XMD56531.1]
GT2+GT2 (1): CLC19224_01276 [XMD56536.1]
GT4 (4): CLC19224_01282 (PglH) [XMD56542.1]; CLC19224_01283 (PglJ) [XMD56543.1]; CLC19224_01275 [XMD56535.1]; CLC19224_01285 (PglA) [XMD56545.1]
GT8 (1): CLC19224_01274 [XMD56534.1]
GT9 (2): CLC19224_01278 (WaaC) [XMD56538.1]; CLC19224_01266 (WaaF) [XMD56527.1]
GT19 (1): CLC19224_01403 (LpxB) [XMD56659.1]
GT25 (1): CLC19224_01268 [XMD56529.1]
GT28 (1): CLC19224_00817 (MurG) [XMD56089.1]
GT30 (1): CLC19224_01032 (KdtA) [XMD56294.1]
GT51 (2): CLC19224_01107 (PbpA) [XMD56369.1]; CLC19224_01526 (PbpB) [XMD56769.1]
GT66 (1): CLC19224_01284 (PglB) [XMD56544.1]
GT107+GT107 (1): CLC19224_00322 (KpsC) [XMD55629.1]
GT119 (2): CLC19224_00652 (FtsW) [XMD55929.1]; CLC19224_00672 (RodA) [XMD55945.1]
GTnc (3): CLC19224_01354 (PseG) [XMD56610.1]; CLC19224_00299 [XMD55606.1]; CLC19224_00706 [XMD55979.1]
CE11 (1): CLC19224_00215 (LpxC) [XMD55523.1]
CBM47 (1): CLC19224_00303 [XMD55610.1]